Organism: Duodenibacillus massiliensis, genome GCF_928721995.1 (Betaproteobacteria); 9 of 27 orthologous groups of one pathway present.

- FimT, Type IV pilus assembly protein FimT or FimU (COG4970): NXF97_RS02015 (WP_274956281.1, 166 aa)
- GspE, Type II secretion system/type IV pilus assembly ATPase GspE/PulE/PilB (COG2804): NXF97_RS02055 (WP_274956288.1, 572 aa)
- GspF, Type II secretion system/type IV pilus membrane platform protein GspF/PulF/PilC (COG1459): NXF97_RS02050 (WP_274956287.1, 405 aa)
- GspL, Type II secretion system/type IV pilus alignment protein GspL/PulL/PilM (COG4972): NXF97_RS02075 (WP_274956292.1, 576 aa)
- GspO, Type II secretion system/type IV prepilin peptidase GspO/PulO/PilD (COG1989): NXF97_RS02025 (WP_274956283.1, 273 aa)
- GspO, Type II secretion system/type IV prepilin peptidase GspO/PulO/PilD (COG2165): NXF97_RS02010 (WP_274956280.1, 151 aa), NXF97_RS02035 (WP_274956285.1, 139 aa)
- ComE, Type II secretion system/DNA uptake membrane channel ComE/HofQ (COG4796): NXF97_RS02060 (WP_274956289.1, 524 aa)
- FimV, Type IV pilus assembly protein FimV (COG3170): NXF97_RS08770 (WP_274955749.1, 612 aa)
- PilT, Type IV pilus retraction ATPase PilT/PilU (COG2805): NXF97_RS02030 (WP_274956284.1, 352 aa)
Not found in this genome: EpsS (COG6003), GspC (COG3031), GspD (COG1450), GspM (COG3166), GspN (COG6001), GspS (COG6002), PulJ (COG4795), PilO (COG3167), PilA (COG4969), PilE (COG4968), PilF (COG3063), PilJ (COG6004), PilV (COG4967), PilW (COG4966), PilX (COG4726), PilY1 (COG3419), PilX2 (COG6006), PilY2 (COG6005)

Pathway or system: Type II secretion/Type IV pili.
